Lysine metabolism in Thalassobius aestuarii DSM 15283
Subsystem of EMBL GEMs Thalassobius aestuarii DSM 15283, a genome-scale metabolic model of Thalassobius aestuarii DSM 15283. It holds 16 reactions and 10 genes.
The model file names no subsystems; reactions are grouped by the subsystem or pathway that their identifiers have in BiGG, VMH, KEGG or MetaCyc, so a group may be only a fragment of its pathway.

1. Lysine oxygenase, EC 1.13.12.2
   L-Lysine + O2 => CO2 + H+ + H2O + 5-Aminopentanamide  (cytosol)

2. APENTAMAH, EC 3.5.1.30
   H2O + 5-Aminopentanamide => 5-Aminopentanoate + Ammonia  (cytosol)

3. 5-aminopentanoate:2-oxoglutarate aminotransferase, EC 2.6.1.48
   2-Oxoglutarate + 5-Aminopentanoate <=> L-Glutamate + 5-Oxopentanoate  (cytosol)
   Genes: WP_093096949.1

4. 2 aminoadipate transaminase, EC 2.6.1.39
   L-Glutamate + 2 Oxoadipate <=> 2-Oxoglutarate + L 2 Aminoadipate  (cytosol)

5. D Lysine2 oxoglutarate aminotransferase
   2-Oxoglutarate + D-Lysine <=> D-Glutamate + 6-Amino-2-oxohexanoate  (cytosol)

6. PPD2CSPp spontaneous cyclization reaction
   6-Amino-2-oxohexanoate <=> H2O + Delta1-Piperideine-2-carboxylate  (cytosol)

7. L PipecolateNADP 2 oxidoreductase, EC 1.5.1.21
   H+ + NADPH + Delta1-Piperideine-2-carboxylate => NADP+ + L-Pipecolate  (cytosol)
   Genes: WP_093096519.1

8. L Pipecolateoxygen 1 6 oxidoreductase, EC 1.5.3.7
   O2 + L-Pipecolate => H+ + Hydrogen peroxide + 2,3,4,5-Tetrahydropyridine-2-carboxylate  (cytosol)
   Genes: WP_093094681.1

9. AAPSAS, EC 1.2.1.31, 1.4.1.18
   H+ + H2O + 2,3,4,5-Tetrahydropyridine-2-carboxylate <=> L 2 Aminoadipate 6 semialdehyde  (cytosol)

10. L-aminoadipate-semialdehyde dehydrogenase (NADH), EC 1.2.1.31
   H2O + NAD+ + L 2 Aminoadipate 6 semialdehyde => 2 H+ + NADH + L 2 Aminoadipate  (cytosol)

11. Glutarate-semialdehyde:NAD+ oxidoreductase, EC 1.2.1.20
   H2O + NAD+ + 5-Oxopentanoate => 2 H+ + NADH + Glutarate  (cytosol)
   Genes: WP_093093463.1 or WP_093094677.1 or WP_093095131.1

12. Glutaryl-CoA synthetase, EC 6.2.1.6
   ATP + CoA + Glutarate => ADP + Phosphate + Glutaryl-CoA  (cytosol)
   Genes: WP_093090210.1

13. Glutaryl-CoA dehydrogenase (citosol), EC 1.3.99.7
   FAD + H+ + Glutaryl-CoA => Crotonoyl-CoA + CO2 + FADH2  (cytosol)
   Genes: WP_093097283.1

14. Lysine racemase, EC 5.1.1.9
   L-Lysine <=> D-Lysine  (cytosol)

15. 2 Oxoadipatelipoamde 2 oxidoreductase decarboxylating and acceptor succinylating, EC 1.2.4.2
   H+ + 2 Oxoadipate + Lipoamide => CO2 + S-Glutaryldihydrolipoamide  (cytosol)
   Genes: WP_093090214.1

16. Glutaryl CoAdihydrolipoamide S succinyltransferase, EC 2.3.1.61
   CoA + S-Glutaryldihydrolipoamide => Dihydrolipoamide + Glutaryl-CoA  (cytosol)
   Genes: WP_093090212.1